Citrate cycle (TCA cycle) - Flammeovirga pectinis
KEGG pathway fll00020
Organism: Flammeovirga pectinis (Prokaryotes > Bacteria > Bacteroidota > Flammeovirga)
Projected from a reference pathway through KEGG orthologs, so not all of it need apply to this organism.
Only part of this genome's gene assignments is listed here.
Class: Metabolism > Carbohydrate metabolism

## Reactions
  Acetyl-CoA + Oxaloacetate <=> Citrate. Citrate + CoA <=> Acetyl-CoA + H2O + Oxaloacetate (R00351, EC 2.3.3.1). Catalysed by citrate synthase: EI427_07280.
  [Dihydrolipoyllysine-residue succinyltransferase] S-succinyldihydrolipoyllysine <=> Succinyl-CoA + Enzyme N6-(dihydrolipoyl)lysine. Succinyl-CoA + Enzyme N6-(dihydrolipoyl)lysine <=> CoA + [Dihydrolipoyllysine-residue succinyltransferase] S-succinyldihydrolipoyllysine (R02570, EC 2.3.1.61). Catalysed by 2-oxoglutarate dehydrogenase E2 component (dihydrolipoamide succinyltransferase): EI427_00520, odhB (EI427_09125).
  Enzyme N6-(dihydrolipoyl)lysine <=> Enzyme N6-(lipoyl)lysine. Enzyme N6-(dihydrolipoyl)lysine + NAD+ <=> Enzyme N6-(lipoyl)lysine + NADH + H+ (R07618, EC 1.8.1.4). Catalysed by dihydrolipoyl dehydrogenase: lpdA (EI427_09120), lpdA (EI427_20025).
  Succinyl-CoA <=> Succinate. ATP + Succinate + CoA <=> ADP + Orthophosphate + Succinyl-CoA (R00405, EC 6.2.1.5). Catalysed by succinyl-CoA synthetase alpha subunit: sucD (EI427_13530); succinyl-CoA synthetase beta subunit: EI427_07290.
  Pyruvate + Thiamin diphosphate => 2-(alpha-Hydroxyethyl)thiamine diphosphate. Pyruvate + Thiamin diphosphate <=> 2-(alpha-Hydroxyethyl)thiamine diphosphate + CO2 (R00014, EC 1.2.4.1). Catalysed by pyruvate dehydrogenase E1 component subunit alpha: pdhA (EI427_19335).
  2-(alpha-Hydroxyethyl)thiamine diphosphate + Enzyme N6-(lipoyl)lysine <=> [Dihydrolipoyllysine-residue acetyltransferase] S-acetyldihydrolipoyllysine + Thiamin diphosphate (R03270, EC 1.2.4.1). Catalysed by pyruvate dehydrogenase E1 component subunit alpha: pdhA.
  [Dihydrolipoyllysine-residue acetyltransferase] S-acetyldihydrolipoyllysine <=> Acetyl-CoA + Enzyme N6-(dihydrolipoyl)lysine. Acetyl-CoA + Enzyme N6-(dihydrolipoyl)lysine <=> CoA + [Dihydrolipoyllysine-residue acetyltransferase] S-acetyldihydrolipoyllysine (R02569, EC 2.3.1.12). Catalysed by pyruvate dehydrogenase E2 component (dihydrolipoyllysine-residue acetyltransferase): EI427_12295.
  Oxaloacetate => Phosphoenolpyruvate. ATP + Oxaloacetate <=> ADP + Phosphoenolpyruvate + CO2 (R00341, EC 4.1.1.49). Catalysed by phosphoenolpyruvate carboxykinase (ATP): pckA (EI427_03210).

## Modules complete in this genome
  Citrate cycle, first carbon oxidation, oxaloacetate => 2-oxoglutarate (M00010)
  Citrate cycle, second carbon oxidation, 2-oxoglutarate => oxaloacetate (M00011)
  Gluconeogenesis, oxaloacetate => fructose-6P (M00003)
